Isopentenyl diphosphate biosynthesis via mevalonate pathway in Trichoplax adhaerens

Class: Isoprenoid biosynthesis. Proteins placed by automatic annotation (unreviewed entries).

Other members. Genes: TRIADDRAFT_22239 (B3RSA8)
